Organism: Miscanthus sinensis
Source: MapMan bin assignment (PLAZA 5.0)

Genes assigned to this bin (2):
- Misin02G399300
- Misin01G409000

MapMan bin: Phytohormone action > abscisic acid > perception and signalling > receptor activities > regulatory phosphatase positive regulator (EAR1)
Identifier: 11.1.2.1.3
Parent bin: Phytohormone action > abscisic acid > perception and signalling > receptor activities
